Organism: Erigeron canadensis
Source: MapMan bin assignment (PLAZA 5.0)

Genes assigned to this bin (1):
- ECA234G1988

MapMan bin: Protein homeostasis > proteolysis > serine-type peptidase activities > S8-class protease (subtilisin) families > protease (SBT6.1)
Identifier: 19.4.2.1.6
Parent bin: Protein homeostasis > proteolysis > serine-type peptidase activities > S8-class protease (subtilisin) families
